Glycosphingolipid biosynthesis - globo and isoglobo series - Ictidomys tridecemlineatus (thirteen-lined ground squirrel)
KEGG pathway iti00603
Organism: Ictidomys tridecemlineatus (thirteen-lined ground squirrel) (Eukaryotes > Animals > Mammals > Rodents)
Projected from a reference pathway through KEGG orthologs, so not all of it need apply to this organism.
Class: Metabolism > Glycan biosynthesis and metabolism

## Glycosphingolipid biosynthesis, globo-series, LacCer => Gb4Cer (module M00068, complete in this genome)
1. Lactosylceramide => Globotriaosylceramide. UDP-D-galactose + Lactosylceramide <=> UDP + Globotriaosylceramide (R05960, EC 2.4.1.228). Catalysed by lactosylceramide 4-alpha-galactosyltransferase: 101959611, A4galt (101968185).
2. Globotriaosylceramide => Globoside. UDP-N-acetyl-D-galactosamine + Globotriaosylceramide <=> UDP + Globoside (R05962, EC 2.4.1.79). Catalysed by galactosylgalactosylglucosylceramide beta-D-acetylgalactosaminyltransferase: B3galnt1 (101970786).

## Further reactions
Lactosylceramide => iGb3-Cer. UDP-D-galactose + Lactosylceramide <=> UDP + iGb3-Cer (R11320, EC 2.4.1.87). Catalysed by alpha-1,3-galactosyltransferase 2: A3galt2 (101967046).
iGb3-Cer => iGb4-Cer. UDP-N-acetyl-D-galactosamine + iGb3-Cer <=> UDP + iGb4-Cer (R11321, EC 2.4.1.79). Catalysed by galactosylgalactosylglucosylceramide beta-D-acetylgalactosaminyltransferase: B3galnt1.
iGb4-Cer => (Gal)2 (GalNAc)2 (Glc)1 (Cer)1. UDP-N-acetyl-D-galactosamine + iGb4-Cer <=> UDP + G02977 (R11322, EC 2.4.1.88). Catalysed by globoside alpha-N-acetylgalactosaminyltransferase: Gbgt1 (101965216).
Globotriaosylceramide => Lactosylceramide. H2O + Globotriaosylceramide <=> D-Galactose + Lactosylceramide (R05961, EC 3.2.1.22). Catalysed by alpha-galactosidase: Gla (101967068).
Globoside => Globotriaosylceramide. H2O + Globoside <=> N-Acetyl-D-galactosamine + Globotriaosylceramide (R05963, EC 3.2.1.52). Catalysed by hexosaminidase: Hexa (101960045), Hexb (101960876).
Globoside => Galactosylgloboside. UDP-D-galactose + Globoside <=> UDP + Galactosylgloboside (R05964, EC 2.4.1.-). Catalysed by beta-1,3-galactosyltransferase 5: B3galt5 (101954989).
(Gal)4 (GalNAc)1 (Glc)1 (GlcNAc)1 (Cer)1 => (Gal)4 (GalNAc)1 (Glc)1 (GlcNAc)1 (LFuc)1 (Cer)1. GDP-L-fucose + G00103 <=> GDP + G00104 (R05904, EC 2.4.1.152). Catalysed by 4-galactosyl-N-acetylglucosaminide 3-alpha-L-fucosyltransferase: Fut9 (101956505).
Galactosylgloboside => Monosialylgalactosylgloboside. CMP-N-acetylneuraminate + Galactosylgloboside <=> CMP + Monosialylgalactosylgloboside (R05967, EC 2.4.3.2). Catalysed by beta-galactoside alpha-2,3-sialyltransferase (sialyltransferase 4A): St3gal1 (101975814); beta-galactoside alpha-2,3-sialyltransferase (sialyltransferase 4B): St3gal2 (101958353).
Monosialylgalactosylgloboside => V3(NeuAc)2-Gb5Cer. Monosialylgalactosylgloboside + CMP-N-acetylneuraminate <=> V3(NeuAc)2-Gb5Cer + CMP (R13175, EC 2.4.3.8). Catalysed by alpha-N-acetylneuraminate alpha-2,8-sialyltransferase (sialyltransferase 8A): St8sia1 (101967965).
Galactosylgloboside => Globo-H. GDP-L-fucose + Galactosylgloboside <=> GDP + Globo-H (R05968, EC 2.4.1.69). Catalysed by galactoside 2-L-fucosyltransferase 1/2: Fut2 (101974597).
Globo-H => Globo-A. Globo-H + UDP-N-acetyl-D-galactosamine <=> Globo-A + UDP (R13171, EC 2.4.1.40). Catalysed by histo-blood group ABO system transferase: Abo (101960016).
Globo-H => Globo-B. Globo-H + UDP-D-galactose <=> Globo-B + UDP (R13172, EC 2.4.1.37). Catalysed by histo-blood group ABO system transferase: Abo.
Globoside => Forssman antigen. UDP-N-acetyl-D-galactosamine + Globoside <=> UDP + Forssman antigen (R05965, EC 2.4.1.88). Catalysed by globoside alpha-N-acetylgalactosaminyltransferase: Gbgt1.
Forssman antigen => Globoside. H2O + Forssman antigen <=> N-Acetyl-D-galactosamine + Globoside (R05966, EC 3.2.1.49). Catalysed by alpha-N-acetylgalactosaminidase: Naga (101959382).
Globoside => IV4-alpha-Gal-Gb4Cer. UDP-D-galactose + Globoside <=> UDP + IV4-alpha-Gal-Gb4Cer (R11376, EC 2.4.1.228). Catalysed by lactosylceramide 4-alpha-galactosyltransferase: 101959611, A4galt.
IV4-alpha-Gal-Gb4Cer => NORint. UDP-N-acetyl-D-galactosamine + IV4-alpha-Gal-Gb4Cer <=> UDP + NORint (R11379, EC 2.4.1.79). Catalysed by galactosylgalactosylglucosylceramide beta-D-acetylgalactosaminyltransferase: B3galnt1.
NORint => NOR2 antigen. UDP-D-galactose + NORint <=> UDP + NOR2 antigen (R11377, EC 2.4.1.228). Catalysed by lactosylceramide 4-alpha-galactosyltransferase: 101959611, A4galt.

## Modules complete in this genome
Glycosphingolipid biosynthesis, globo-series, LacCer => Gb4Cer (M00068)
